Organism: Mesorhizobium delmotii. Proteins placed by automatic annotation (unreviewed entries).

Sub-pathway: 7,8-dihydroneopterin triphosphate from GTP
Step 1 of 1: GTP cyclohydrolase I (EC 3.5.4.16). Genes: folE (BQ8482_380332, A0A2P9ASK2)
  GTP + H2O = 7,8-dihydroneopterin 3'-triphosphate + formate + H(+) [RHEA:17473]

Pathway: 7,8-dihydroneopterin triphosphate biosynthesis (cofactor biosynthesis) in Mesorhizobium delmotii.
